A KEGG organism pathway
Organism: Fontisphaera persica (Prokaryotes > Bacteria > Verrucomicrobiota > Fontisphaera)
Derived from the reference map by orthology, which does not show that the pathway is active here.

## Reaction sequence 1
Step 1: D-Glucose 1-phosphate => dTDP-glucose. dTTP + D-Glucose 1-phosphate <=> Diphosphate + dTDP-glucose (R02328, EC 2.7.7.24). Catalysed by glucose-1-phosphate thymidylyltransferase: rfbA (NXS98_00795).
Step 2: dTDP-glucose => dTDP-4-oxo-6-deoxy-D-glucose. dTDP-glucose <=> dTDP-4-oxo-6-deoxy-D-glucose + H2O (R06513, EC 4.2.1.46). Catalysed by dTDP-glucose 4,6-dehydratase: rfbB (NXS98_02395), NXS98_13490.
Step 3: dTDP-4-oxo-6-deoxy-D-glucose <=> dTDP-4-dehydro-beta-L-rhamnose (R06514, EC 5.1.3.13). Catalysed by dTDP-4-dehydrorhamnose 3,5-epimerase: rfbC (NXS98_00805), rfbC (NXS98_14735).
Step 4: dTDP-4-dehydro-beta-L-rhamnose => dTDP-L-rhamnose. dTDP-L-rhamnose + NADP+ <=> dTDP-4-dehydro-beta-L-rhamnose + NADPH + H+ (R02777, EC 1.1.1.133). Catalysed by dTDP-4-dehydrorhamnose reductase: rfbD (NXS98_00810), NXS98_06765.

## Further reactions
  1D-myo-Inositol 3-phosphate => myo-Inositol. 1D-myo-Inositol 3-phosphate + H2O <=> myo-Inositol + Orthophosphate (R01187, EC 3.1.3.25). Catalysed by myo-inositol-1(or 4)-monophosphatase: NXS98_05020.
  D-Glucose => D-Glucose 6-phosphate. ATP + D-Glucose <=> ADP + D-Glucose 6-phosphate (R00299, EC 2.7.1.2). Catalysed by glucokinase: NXS98_05350, NXS98_05735.

Name of this pathway: Streptomycin biosynthesis - Fontisphaera persica
KEGG pathway fpes00521
Class: Metabolism > Biosynthesis of other secondary metabolites

Streptomycin is an aminocyclitol-aminoglycoside antibiotic produced by Streptomyces griseus. Streptomycin consists of aminocyclitol (streptidine), 6-deoxyhexose (streptose), and N-methyl-L-glucosamine moieties, which are formed by independent biosynthetic pathways. All of the moieties are derived from D-glucose. The streptidine moiety is synthesized via myo-inositol, which is then oxidized at C-1 and transaminated to give scyllo-inosamine. After phosphorylation, the compound is transamidinated by arginine. The same procedure is repeated at the C-3 position. The streptose moiety is made from D-glucose via a dTDP-glucose pathway. The exact biosynthetic route for the N-methyl-L-glucosamine moiety is unknown, though the biosynthetic gene cluster have been proposed.

## Modules complete in this genome
  dTDP-L-Rha biosynthesis, Glc-1P => dTDP-L-Rha (M00793)
